# Acsm1
Organism: Mus musculus (translated from human by orthology)
Evidence: text mining, prediction, high-throughput screens or automatic expansion of pathway diagrams; not curated as such by hand
Identifier: Q91VA0
Protein name: Acyl-coenzyme A synthetase ACSM1, mitochondrial

Text-mined or predicted regulation:
1. Transcription factors without a cited paper, each regulates transcription of Acsm1: Cebpa, Ctcf, E2f1, Egr1, Fos, Foxa1, Gata3, Hnf4a, Prdm14, Tfap2c [PAZAR, DoRothEA confidence D]